A KEGG organism pathway
Organism: Molothrus ater (brown-headed cowbird) (Eukaryotes > Animals > Birds > Passeriformes)
Projected from a reference pathway through KEGG orthologs, so not all of it need apply to this organism.
Only part of this genome's gene assignments is listed here.

Interactions and regulation (reference wiring, genes placed by orthology)
PEX1 is linked to PEX6 (relation type not given).
PEX7 is linked to PEX5L/PEX5 (relation type not given).
PEX5L/PEX5 is linked to PEX14 (relation type not given).

Genes
IDH1 (118688949): isocitrate dehydrogenase [K00031; EC 1.1.1.42]
IDH2 (118690630): isocitrate dehydrogenase [K00031; EC 1.1.1.42]
XDH (118685749): xanthine dehydrogenase/oxidase [K00106; EC 1.17.1.4, 1.17.3.2]
ACOX3 (118686121): acyl-CoA oxidase [K00232; EC 1.3.3.6]
ACOX1 (118693675): acyl-CoA oxidase [K00232; EC 1.3.3.6]
DDO (118685499): D-aspartate oxidase [K00272; EC 1.4.3.1]
DAO (118693208): D-amino-acid oxidase [K00273; EC 1.4.3.3]
PIPOX (118694152): sarcosine oxidase / L-pipecolate oxidase [K00306; EC 1.5.3.1, 1.5.3.7]
PHYH (118698331): phytanoyl-CoA hydroxylase [K00477; EC 1.14.11.18]
CRAT (118693348): carnitine O-acetyltransferase [K00624; EC 2.3.1.7]
GNPAT (118684779): glyceronephosphate O-acyltransferase [K00649; EC 2.3.1.42]
AGPS (118688759): alkyldihydroxyacetonephosphate synthase [K00803; EC 2.5.1.26]
AGXT (118690233): alanine-glyoxylate transaminase / serine-glyoxylate transaminase / serine-pyruvate transaminase [K00830; EC 2.6.1.44, 2.6.1.45, 2.6.1.51]
MVK (118693076): mevalonate kinase [K00869; EC 2.7.1.36]
MLYCD (118691340): malonyl-CoA decarboxylase [K01578; EC 4.1.1.9]
HMGCLL1 (118685090): hydroxymethylglutaryl-CoA lyase [K01640; EC 4.1.3.4]
HMGCL (118695476): hydroxymethylglutaryl-CoA lyase [K01640; EC 4.1.3.4]
AMACR (118699589): alpha-methylacyl-CoA racemase [K01796; EC 5.1.99.4]
ACSL1 (118686046): long-chain-fatty-acid---CoA ligase [K01897; EC 6.2.1.3]
ACSL5 (118688252): long-chain-fatty-acid---CoA ligase [K01897; EC 6.2.1.3]
ACSL3 (118690038): long-chain-fatty-acid---CoA ligase [K01897; EC 6.2.1.3]
ACSL6 (118692243): long-chain-fatty-acid---CoA ligase [K01897; EC 6.2.1.3]
ACSL4 (118698538): long-chain-fatty-acid---CoA ligase [K01897; EC 6.2.1.3]
NUDT13 (118687998): NAD+ diphosphatase [K03426; EC 3.6.1.22]
NUDT12 (118699181): NAD+ diphosphatase [K03426; EC 3.6.1.22]
CAT (118687545): catalase [K03781; EC 1.11.1.6]
SOD2 (118685139): superoxide dismutase, Fe-Mn family [K04564; EC 1.15.1.1]
SOD1 (118699986): superoxide dismutase, Cu-Zn family [K04565; EC 1.15.1.1]
ABCD2 (118697804): ATP-binding cassette, subfamily D (ALD), member 2 [K05676; EC 7.6.2.4]
ABCD3 (118689487): ATP-binding cassette, subfamily D (ALD), member 3 [K05677; EC 7.6.2.4]
ABCD4 (118687171): ATP-binding cassette, subfamily D (ALD), member 4 [K05678; EC 7.6.2.8]
PEX2 (118701311): peroxin-2 [K06664; EC 2.3.2.27, 2.3.2.36]
ACAA1 (118701768): acetyl-CoA acyltransferase 1 [K07513; EC 2.3.1.16]
EHHADH (118690388): enoyl-CoA hydratase / 3-hydroxyacyl-CoA dehydrogenase / 3,2-trans-enoyl-CoA isomerase [K07514; EC 4.2.1.17, 1.1.1.35, 5.3.3.8]
PECR (118688620): peroxisomal trans-2-enoyl-CoA reductase [K07753; EC 1.3.1.38]
118701334: solute carrier family 27 (fatty acid transporter), member 2 [K08746; EC 6.2.1.-, 6.2.1.3]
SCP2 (118689606): sterol carrier protein 2 [K08764; EC 2.3.1.176]
ACOX2 (118691586): 3alpha,7alpha,12alpha-trihydroxy-5beta-cholestanoyl-CoA 24-hydroxylase [K10214; EC 1.17.99.3]
HAO1 (118685161): (S)-2-hydroxy-acid oxidase [K11517; EC 1.1.3.15]
HAO2 (118693747): (S)-2-hydroxy-acid oxidase [K11517; EC 1.1.3.15]
HACL1 (118698003): 2-hydroxyacyl-CoA lyase [K12261; EC 4.1.2.63]
NOS2 (118694334): nitric-oxide synthase, inducible [K13241; EC 1.14.13.39]
PMVK (118695907): phosphomevalonate kinase [K13273; EC 2.7.4.2]
PRDX1 (118689758): peroxiredoxin 1 [K13279; EC 1.11.1.24]
GSTK1 (118692993): glutathione S-transferase kappa 1 [K13299; EC 2.5.1.18]
PEX16 (118687773): peroxin-16 [K13335]
PEX3 (118684570): peroxin-3 [K13336]
PEX19 (118700408): peroxin-19 [K13337]
PEX1 (118701850): peroxin-1 [K13338; EC 3.6.4.-]
PEX6 (118685506): peroxin-6 [K13339; EC 3.6.4.-]
PEX7 (118685270): peroxin-7 [K13341]
PEX5L (118690051): peroxin-5 [K13342]
PEX5 (118700028): peroxin-5 [K13342]
PEX14 (118694930): peroxin-14 [K13343]
PEX12 (118694368): peroxin-12 [K13345]
MPV17 (118700620): protein Mpv17 [K13348]
PXMP4 (118694511): peroxisomal membrane protein 4 [K13350]
PEX11B (118696011): peroxin-11B [K13352]
SLC25A17 (118698011): solute carrier family 25 (peroxisomal adenine nucleotide transporter), member 17 [K13354]
NUDT7 (118691328): peroxisomal coenzyme A diphosphatase NUDT7 [K17879; EC 3.6.1.77]

The pathway described above: Peroxisome - Molothrus ater (brown-headed cowbird)
KEGG pathway mate04146
Class: Cellular Processes > Transport and catabolism
